Organism: Trochodendron aralioides
Source: MapMan bin assignment (PLAZA 5.0)

Genes assigned to this bin (22):
TAR628G0684, TAR625G0625, TAR633G1991, TAR376G0404, TAR628G1287, TAR362G1169, TAR374G1404, TAR375G0134, TAR381G1032, TAR487G0002, TAR625G0869, TAR629G2052, TAR636G0748, TAR381G1507, TAR627G1192, TAR629G3209, TAR629G0340, TAR636G3174, TAR371G0617, TAR365G0072, TAR376G0100, TAR628G1077

MapMan bin: Protein modification > phosphorylation > STE protein kinase superfamily > protein kinase (MAP3K-MEKK)
Identifier: 18.4.2.2
Parent bin: Protein modification > phosphorylation > STE protein kinase superfamily
